Pyrimidine synthesis in Desulfovibrio desulfuricans subsp desulfuricans DSM 642
Subsystem of AGORA2 Desulfovibrio desulfuricans subsp desulfuricans DSM 642, a genome-scale metabolic model of Desulfovibrio desulfuricans subsp desulfuricans DSM 642, version 2.01. It holds 10 reactions and 16 genes.

1. Carbamoyl-Phosphate Synthase (Glutamine-Hydrolysing), EC 6.3.5.5
   2 ATP + L-glutamine + Water + Bicarbonate => 2 ADP + Carbamoyl phosphate + L-glutamate + 2 proton + hydrogenphosphate  (cytosol)
   Genes: g.207114.CDS.6
   Rhea 18636; KEGG R00575; MetaNetX MNXR96485

2. aspartate carbamoyltransferase, EC 2.1.3.2
   L-aspartate + Carbamoyl phosphate => N-Carbamoyl-L-aspartate + proton + hydrogenphosphate  (cytosol)
   Genes: g.207114.CDS.179
   Rhea 20016; KEGG R01397; MetaNetX MNXR96080

3. Dihydroorotase, EC 3.5.2.3
   (S)-dihydroorotate + Water <=> N-Carbamoyl-L-aspartate + proton  (cytosol)
   Genes: g.207114.CDS.258
   Rhea 24299; KEGG R01993; MetaNetX MNXR97428

4. CTP Synthase (Glutamine), EC 6.3.4.2
   ATP + L-glutamine + Water + UTP => ADP + CTP + L-glutamate + 2 proton + hydrogenphosphate  (cytosol)
   Genes: g.207114.CDS.6 or g.207114.CDS.2602
   Rhea 26429; KEGG R00573; MetaNetX MNXR96945

5. dihydoorotic acid dehydrogenase (quinone8), EC 1.3.5.2
   (S)-dihydroorotate + Ubiquinone-8 => Orotate + Ubiquinol-8  (cytosol)
   Genes: (g.207114.CDS.923 or g.207114.CDS.1279) and g.207114.CDS.1408
   MetaNetX MNXR68704

6. Orotidine-5-phosphate pyrophosphate phosphoribosyltransferase, EC 2.4.2.10
   Orotate + 5-Phospho-alpha-D-ribose 1-diphosphate => Orotidine 5-phosphate + Diphosphate  (cytosol)
   Genes: g.207114.CDS.2916 or g.207114.CDS.1500
   MetaNetX MNXR69599

7. Orotidine-5-Phosphate Decarboxylase, EC 4.1.1.23
   proton + Orotidine 5-phosphate => Carbon dioxide + UMP  (cytosol)
   Genes: g.207114.CDS.1935
   Rhea 11599; KEGG R00965; MetaNetX MNXR102190

8. dihydroorotic acid (menaquinone-8), EC 1.3.5.2
   (S)-dihydroorotate + Menaquinone 8 => Menaquinol 8 + Orotate  (cytosol)
   Genes: (g.207114.CDS.1279 or g.207114.CDS.923) and g.207114.CDS.1408
   MetaNetX MNXR26702

9. thymidine kinase GTPThymidine, EC 2.7.1.21
   GTP + Thymidine => dTMP + GDP + proton  (cytosol)

10. yUMP synthetase, EC 4.2.1.70
   alpha-D-Ribose 5-phosphate + uracil <=> Water + Pseudouridine 5-phosphate  (cytosol)
   Genes: (g.207114.CDS.1640 and g.207114.CDS.1992) or (g.207114.CDS.1372 and unknown genes and g.207114.CDS.1443 and (g.207114.CDS.2527 or g.207114.CDS.837))
   MetaNetX MNXR70083

Genes: g.207114.CDS.179, g.207114.CDS.6, g.207114.CDS.2602, g.207114.CDS.923, g.207114.CDS.1279, g.207114.CDS.1408, g.207114.CDS.258, g.207114.CDS.1935, g.207114.CDS.2916, g.207114.CDS.1500, g.207114.CDS.1640, g.207114.CDS.1992, g.207114.CDS.1372, g.207114.CDS.1443, g.207114.CDS.2527, g.207114.CDS.837